A KEGG organism pathway
Organism: Spiroplasma sp. NBRC 100390 (Prokaryotes > Bacteria > Mycoplasmatota > Spiroplasma)
The steps and any description are KEGG's general ones. This genome's genes are matched to them by orthology.

Reactions:
- Glycine => L-Serine. 5,10-Methylenetetrahydrofolate + Glycine + H2O <=> Tetrahydrofolate + L-Serine (R00945, EC 2.1.2.1). Catalysed by glycine hydroxymethyltransferase: glyA (S100390_v1c09990).
- Glycine => Ammonia. Glycine + Tetrahydrofolate + NAD+ <=> 5,10-Methylenetetrahydrofolate + Ammonia + CO2 + NADH + H+ (R01221, EC 1.4.1.27). Catalysed by dihydrolipoyl dehydrogenase: pdhD (S100390_v1c02780).
- 4-Hydroxy-2-oxoglutarate <=> Pyruvate + Glyoxylate (R00470, EC 4.1.3.42). Catalysed by 2-dehydro-3-deoxyphosphogluconate aldolase / (4S)-4-hydroxy-2-oxoglutarate aldolase: kdgA (S100390_v1c04470).

Name of this pathway: Glyoxylate and dicarboxylate metabolism - Spiroplasma sp. NBRC 100390
KEGG pathway sprn00630
Class: Metabolism > Carbohydrate metabolism
